Glycogen biosynthesis in Eimeria maxima

Class: Glycan biosynthesis. Proteins placed by automatic annotation (unreviewed entries).

Other members. Genes: EMWEY_00016840 (U6M3M2)
